# Two-component system - Microbulbifer hydrolyticus
KEGG pathway mhyd02020
Organism: Microbulbifer hydrolyticus (Prokaryotes > Bacteria > other Gammaproteobacteria > Microbulbifer)
Derived from the reference map by orthology, which does not show that the pathway is active here.
Class: Environmental Information Processing > Signal transduction

Interactions and regulation (reference wiring, genes placed by orthology):
* Key: -> activation, -| inhibition, => induced expression, =| repressed expression, --- binding, -+- dissociation, ..> indirect effect, -/- lost interaction, ... state change.
* Orthophosphate is linked to phoR (relation type not given)
* phoR -> phoB (phosphorylation)
* phoB => GTQ55_00735 [ALP]/GTQ55_00740 [ALP]
* Magnesium cation is linked to GTQ55_11740 [phoQ] (relation type not given)
* GTQ55_11740 [phoQ] -> GTQ55_11745 [phoP] (phosphorylation)
* Polymyxin B is linked to GTQ55_11740 [phoQ] (relation type not given)
* GTQ55_11465 [cpxA] -> GTQ55_11460 [cpxR] (phosphorylation)
* GTQ55_11460 [cpxR] => GTQ55_03715 [degP]/GTQ55_11145 [degP]
* csrA => GTQ55_11110 [barA]
* GTQ55_11110 [barA] -> GTQ55_08665 [uvrY] (phosphorylation)
* Ubiquinone/Menaquinone/2-Demethylmenaquinone -| GTQ55_02190 [arcB]
* Nitrogen is linked to GTQ55_00965 [glnL] (relation type not given)
* GTQ55_00965 [glnL] -> GTQ55_00970 [glnG] (phosphorylation)
* GTQ55_00970 [glnG] => GTQ55_00955 [glnA] group (GTQ55_00955 [glnA], GTQ55_09325 [glnA], GTQ55_10885 [glnA], GTQ55_13370 [glnA], GTQ55_13440 [glnA])
* GTQ55_04205 [pilS] -> the complex of GTQ55_04200 [pilR] + GTQ55_13305 [rpoN] (phosphorylation)
* the complex of GTQ55_04200 [pilR] + GTQ55_13305 [rpoN] => GTQ55_12875 [pilA]
* the complex of GTQ55_16630 [pilJ] + GTQ55_16625 [chpA] + GTQ55_16635 [pilI] -> GTQ55_16645 [pilG]; GTQ55_16640 [pilH] (phosphorylation)
* GTQ55_16895 [algZ] -> GTQ55_16890 [algR] (phosphorylation)
* GTQ55_03675 [regB] -> GTQ55_03680 [regA] (phosphorylation)
* GTQ55_03680 [regA] => petA; GTQ55_13215 [CYTB]; ccoN; ccoO; GTQ55_05860 [ccoQ]; ccoP; GTQ55_00175 [cydA]/GTQ55_03845 [cydA]; cydB/GTQ55_03840 [cydB]
* GTQ55_07310 [hsbR] -| GTQ55_07305 [hsbA] (phosphorylation)

Genes:
* phoR (GTQ55_00390): phosphate regulon sensor histidine kinase PhoR [K07636; EC 2.7.13.3]
* phoB (GTQ55_00395): phosphate regulon transcriptional regulatory protein PhoB [K07657]
* GTQ55_00735: alkaline phosphatase [K01077; EC 3.1.3.1]
* GTQ55_00740: alkaline phosphatase [K01077; EC 3.1.3.1]
* GTQ55_00335: phosphate ABC transporter substrate-binding protein [K02040]
* GTQ55_11740: histidine kinase [K07637; EC 2.7.13.3]
* GTQ55_11745: response regulator [K07660]
* GTQ55_11465: HAMP domain-containing protein [K07640; EC 2.7.13.3]
* GTQ55_11460: response regulator [K07662]
* GTQ55_03715: serine protease [K04771; EC 3.4.21.107]
* GTQ55_11145: Do family serine endopeptidase [K04771; EC 3.4.21.107]
* GTQ55_00310: TolC family protein [K07796]
* GTQ55_00315: efflux RND transporter periplasmic adaptor subunit [K07798]
* GTQ55_00320: CusA/CzcA family heavy metal efflux RND transporter [K07787]
* msrP (GTQ55_14925): protein-methionine-sulfoxide reductase catalytic subunit MsrP [K07147; EC 1.8.-.-]
* GTQ55_14920: sulfoxide reductase heme-binding subunit YedZ [K17247]
* GTQ55_02190: response regulator [K07648; EC 2.7.13.3]
* GTQ55_17525: heme A synthase [K02259; EC 1.17.99.9]
* dnaA (GTQ55_00005): chromosomal replication initiator protein DnaA [K02313]
* GTQ55_04085: HAMP domain-containing protein [K14980; EC 2.7.13.3]
* maeA (GTQ55_00825): oxaloacetate-decarboxylating malate dehydrogenase [K00027; EC 1.1.1.38]
* GTQ55_16895: hypothetical protein [K08082; EC 2.7.13.3]
* GTQ55_16890: response regulator [K08083]
* GTQ55_14885: ATP-binding cassette domain-containing protein [K09697; EC 7.2.2.4]
* GTQ55_14880: ABC transporter permease [K09696]
* GTQ55_11110: response regulator [K07678; EC 2.7.13.3]
* GTQ55_08665: response regulator [K07689]
* csrA (GTQ55_05765): carbon storage regulator CsrA [K03563]
* ampC (GTQ55_02265): class C beta-lactamase [K01467; EC 3.5.2.6]
* GTQ55_11975: serine hydrolase [K01467; EC 3.5.2.6]
* GTQ55_11415: [protein-PII] uridylyltransferase [K00990; EC 2.7.7.59]
* GTQ55_00965: nitrogen regulation protein NR(II) [K07708; EC 2.7.13.3]
* GTQ55_00970: nitrogen regulation protein NR(I) [K07712]
* GTQ55_00955: glutamate--ammonia ligase [K01915; EC 6.3.1.2]
* GTQ55_09325: glutamine synthetase [K01915; EC 6.3.1.2]
* GTQ55_10885: glutamine synthetase [K01915; EC 6.3.1.2]
* GTQ55_13370: glutamine synthetase [K01915; EC 6.3.1.2]
* GTQ55_13440: glutamine synthetase [K01915; EC 6.3.1.2]
* GTQ55_13515: response regulator [K07713]
* GTQ55_08295: propanoyl-CoA acyltransferase [K00626; EC 2.3.1.9]
* GTQ55_10555: acetyl-CoA C-acetyltransferase [K00626; EC 2.3.1.9]
* GTQ55_13185: acetyl-CoA C-acyltransferase [K00626; EC 2.3.1.9]
* GTQ55_04205: PAS domain-containing protein [K02668; EC 2.7.13.3]
* GTQ55_04200: response regulator [K02667]
* GTQ55_13305: RNA polymerase factor sigma-54 [K03092]
* GTQ55_12875: prepilin-type N-terminal cleavage/methylation domain-containing protein [K02650]
* GTQ55_16630: chemotaxis protein [K02660]
* GTQ55_16635: chemotaxis protein CheW [K02659]
* GTQ55_16625: response regulator [K06596]
* GTQ55_16645: response regulator [K02657]
* GTQ55_16640: response regulator [K02658]
* GTQ55_16620: hypothetical protein [K06598]
* GTQ55_00265: ABC transporter substrate-binding protein [K11688]
* GTQ55_16315: DctP family TRAP transporter solute-binding subunit [K11688]
* GTQ55_00330: TRAP transporter small permease subunit [K11689]
* GTQ55_16310: TRAP transporter small permease subunit [K11689]
* GTQ55_00325: TRAP transporter large permease subunit [K11690]
* GTQ55_16305: TRAP transporter large permease subunit [K11690]
* GTQ55_04380: cyclic nucleotide-binding domain-containing protein [K10914]
* GTQ55_08900: cyclic nucleotide-binding domain-containing protein [K10914]
* crp (GTQ55_16035): cAMP-activated global transcriptional regulator CRP [K10914]
* GTQ55_03675: hypothetical protein [K15011; EC 2.7.13.3]
* GTQ55_03680: response regulator [K15012]
* petA (GTQ55_13220): ubiquinol-cytochrome c reductase iron-sulfur subunit [K00411; EC 7.1.1.8]
* GTQ55_13215: ubiquinol-cytochrome c reductase [K00412]
* ccoN (GTQ55_05850): cytochrome-c oxidase, cbb3-type subunit I [K00404; EC 7.1.1.9]
* ccoO (GTQ55_05855): cytochrome-c oxidase, cbb3-type subunit II [K00405]
* GTQ55_05860: CcoQ/FixQ family Cbb3-type cytochrome c oxidase assembly chaperone [K00407]
* ccoP (GTQ55_05865): cytochrome-c oxidase, cbb3-type subunit III [K00406]
* GTQ55_00175: cytochrome ubiquinol oxidase subunit I [K00425; EC 7.1.1.7]
* GTQ55_03845: cytochrome ubiquinol oxidase subunit I [K00425; EC 7.1.1.7]
* cydB (GTQ55_00180): cytochrome d ubiquinol oxidase subunit II [K00426; EC 7.1.1.7]
* GTQ55_03840: cytochrome BD ubiquinol oxidase subunit II [K00426; EC 7.1.1.7]
* GTQ55_03165: TolC family outer membrane protein [K12340]
* GTQ55_11255: pectin esterase [K01051; EC 3.1.1.11]
* GTQ55_05560: glycosyl hydrolase family 5 [K01179; EC 3.2.1.4]
* GTQ55_06850: cellulase family glycosylhydrolase [K01179; EC 3.2.1.4]
* GTQ55_06865: carbohydrate-binding protein [K01179; EC 3.2.1.4]
* GTQ55_15285: cellulase [K01179; EC 3.2.1.4]
* GTQ55_01225: hypothetical protein [K07165]
* GTQ55_14020: DUF4880 domain-containing protein [K07165]
* GTQ55_17070: DUF4880 domain-containing protein [K07165]
* GTQ55_07310: SpoIIE family protein phosphatase [K20977]
* GTQ55_07305: anti-anti-sigma factor [K20978]
